Organism: Legionella wadsworthii. Proteins placed by automatic annotation (unreviewed entries).

Other members. Genes: efp (NCTC11532_02660, A0A378M248)

Pathway: polypeptide chain elongation (protein biosynthesis) in Legionella wadsworthii.
